Lanosterol biosynthesis in Scedosporium apiospermum

Class: Terpene metabolism. Proteins placed by automatic annotation (unreviewed entries).

Sub-pathway: lanosterol from farnesyl diphosphate
Step 1 of 3: squalene synthase (EC 2.5.1.21). Genes: SAPIO_CDS7603 (A0A084G2A0)
  2 (2E,6E)-farnesyl diphosphate + NADH + H(+) = squalene + 2 diphosphate + NAD(+) [RHEA:32299]
  2 (2E,6E)-farnesyl diphosphate + NADPH + H(+) = squalene + 2 diphosphate + NADP(+) [RHEA:32295]
Step 2 of 3: squalene monooxygenase (EC 1.14.14.17). Genes: SAPIO_CDS8059 (A0A084G0B6)
  squalene + reduced [NADPH--hemoprotein reductase] + O2 = (S)-2,3-epoxysqualene + oxidized [NADPH--hemoprotein reductase] + H2O + H(+) [RHEA:25282]
